A KEGG organism pathway
Organism: Halorarum halophilum (Prokaryotes > Archaea > Methanobacteriota > Halorarum)
Projected from a reference pathway through KEGG orthologs, so not all of it need apply to this organism.

Reactions:
  5-Oxopentanoate <=> Glutarate. 5-Oxopentanoate + NAD+ + H2O <=> Glutarate + NADH + H+ (R02401, EC 1.2.1.20). Catalysed by succinate-semialdehyde dehydrogenase / glutarate-semialdehyde dehydrogenase: HUG10_05550.
  (S)-2-Hydroxyglutarate => 2-Oxoglutarate. (S)-2-Hydroxyglutarate + Quinone <=> 2-Oxoglutarate + Hydroquinone (R12217, EC 1.1.5.13). Catalysed by (S)-2-hydroxyglutarate dehydrogenase: lhgO (HUG10_06670).
  Glutaryl-CoA => Crotonoyl-CoA. Glutaryl-CoA + Electron-transferring flavoprotein <=> Crotonoyl-CoA + Reduced electron-transferring flavoprotein + CO2 (R02488, EC 1.3.8.6). Catalysed by glutaryl-CoA dehydrogenase: HUG10_13530.
  Acetoacetyl-CoA => Acetyl-CoA. 2 Acetyl-CoA <=> CoA + Acetoacetyl-CoA (R00238, EC 2.3.1.9). Catalysed by acetyl-CoA C-acetyltransferase: HUG10_18560, HUG10_00115, HUG10_03520, HUG10_08745, HUG10_12540.
  Enzyme N6-(dihydrolipoyl)lysine => Enzyme N6-(lipoyl)lysine. Enzyme N6-(dihydrolipoyl)lysine + NAD+ <=> Enzyme N6-(lipoyl)lysine + NADH + H+ (R07618, EC 1.8.1.4). Catalysed by dihydrolipoyl dehydrogenase: lpdA (HUG10_12640), lpdA (HUG10_15105).
  (S)-5-Amino-3-oxohexanoic acid => Acetoacetate + L-3-Aminobutyryl-CoA. (S)-5-Amino-3-oxohexanoic acid + Acetyl-CoA <=> L-3-Aminobutyryl-CoA + Acetoacetate (R10564, EC 2.3.1.247). Catalysed by 3-keto-5-aminohexanoate cleavage enzyme: HUG10_03230.
  4-Trimethylammoniobutanal => 4-Trimethylammoniobutanoate. 4-Trimethylammoniobutanal + NAD+ + H2O <=> 4-Trimethylammoniobutanoate + NADH + H+ (R03283, EC 1.2.1.3). Catalysed by aldehyde dehydrogenase (NAD+): HUG10_18575, HUG10_19105, HUG10_08070, HUG10_15605.

Name of this pathway: Lysine degradation - Halorarum halophilum
KEGG pathway halg00310
Class: Metabolism > Amino acid metabolism
